A KEGG organism pathway
Organism: Ignavigranum ruoffiae (Prokaryotes > Bacteria > Bacilli > Ignavigranum)
The steps and any description are KEGG's general ones. This genome's genes are matched to them by orthology.
Only part of this genome's gene assignments is listed here.

## Reactions
- 3-Hydroxyanthranilate => Cinnavalininate. 2 3-Hydroxyanthranilate + 4 Oxygen <=> Cinnavalininate + 2 Superoxide + 2 Hydrogen peroxide + 2 H+ (R02670, EC 1.11.1.6). Catalysed by catalase: M0R79_06595.
- (Indol-3-yl)acetamide => Indole-3-acetate. (Indol-3-yl)acetamide + H2O <=> Indole-3-acetate + Ammonia (R03096, EC 3.5.1.4). Catalysed by amidase: M0R79_01190.
- 2-Oxoadipate => Glutaryl-CoA. 2-Oxoadipate + CoA + NAD+ <=> Glutaryl-CoA + CO2 + NADH + H+ (R01933, EC 1.2.1.-). Catalysed by dihydrolipoyl dehydrogenase: lpdA (M0R79_01330), lpdA (M0R79_09070).
- Glutaryl-CoA => Crotonoyl-CoA. Glutaryl-CoA + Electron-transferring flavoprotein <=> Crotonoyl-CoA + Reduced electron-transferring flavoprotein + CO2 (R02488, EC 1.3.8.6). Catalysed by glutaryl-CoA dehydrogenase: M0R79_04925.
- Acetoacetyl-CoA => Acetyl-CoA. 2 Acetyl-CoA <=> CoA + Acetoacetyl-CoA (R00238, EC 2.3.1.9). Catalysed by acetyl-CoA C-acetyltransferase: M0R79_04760.

The pathway described above: Tryptophan metabolism - Ignavigranum ruoffiae
KEGG pathway iru00380
Class: Metabolism > Amino acid metabolism
